A KEGG organism pathway
Organism: Anolis carolinensis (green anole) (Eukaryotes > Animals > Reptiles > Squamata)
Projected from a reference pathway through KEGG orthologs, so not all of it need apply to this organism.

## Reaction sequence 1 (genes listed for only part of it)
(1) 4-Hydroxybenzoate + all-trans-Polyprenyl diphosphate => 4-Hydroxy-3-polyprenylbenzoate. all-trans-Polyprenyl diphosphate + 4-Hydroxybenzoate <=> 4-Hydroxy-3-polyprenylbenzoate + Diphosphate (R05000, EC 2.5.1.39). Catalysed by 4-hydroxybenzoate polyprenyltransferase: coq2 (100565178).
(2) 4-Hydroxy-3-polyprenylbenzoate => 3,4-Dihydroxy-5-polyprenylbenzoate. 4-Hydroxy-3-polyprenylbenzoate + 2 Reduced [2Fe-2S] ferredoxin + Oxygen + 2 H+ <=> 3,4-Dihydroxy-5-polyprenylbenzoate + 2 Oxidized [2Fe-2S] ferredoxin + H2O (R08770, EC 1.14.15.45). Catalysed by 4-hydroxy-3-polyprenylbenzoate 5-hydroxylase / 2-methoxy-6-polyprenylphenol 4-hydroxylase: coq6 (100555835).
(3) 3,4-Dihydroxy-5-polyprenylbenzoate => 3-Methoxy-4-hydroxy-5-polyprenylbenzoate. 3,4-Dihydroxy-5-polyprenylbenzoate + S-Adenosyl-L-methionine <=> 3-Methoxy-4-hydroxy-5-polyprenylbenzoate + S-Adenosyl-L-homocysteine (R08771, EC 2.1.1.114). Catalysed by polyprenyldihydroxybenzoate methyltransferase / 3-demethylubiquinol 3-O-methyltransferase: coq3 (100552641).
(4) 3-Methoxy-4-hydroxy-5-polyprenylbenzoate => 2-Polyprenyl-6-methoxyphenol. 3-Methoxy-4-hydroxy-5-polyprenylbenzoate <=> 2-Polyprenyl-6-methoxyphenol + CO2 (R08772, EC 4.1.1.130). Catalysed by 4-hydroxy-3-methoxy-5-polyprenylbenzoate decarboxylase: coq4 (103281383).
(5) 2-Polyprenyl-6-methoxyphenol => 2-Methoxy-6-all-trans-polyprenyl-1,4-benzoquinol. 2-Polyprenyl-6-methoxyphenol + 2 Reduced [2Fe-2S] ferredoxin + Oxygen + 2 H+ <=> 2-Methoxy-6-all-trans-polyprenyl-1,4-benzoquinol + 2 Oxidized [2Fe-2S] ferredoxin + H2O (R13426, EC 1.14.15.46). Catalysed by 4-hydroxy-3-polyprenylbenzoate 5-hydroxylase / 2-methoxy-6-polyprenylphenol 4-hydroxylase: coq6.
(6) 2-Methoxy-6-all-trans-polyprenyl-1,4-benzoquinol => 5-Methoxy-2-methyl-3-(all-trans-polyprenyl)benzene-1,4-diol. S-Adenosyl-L-methionine + 2-Methoxy-6-all-trans-polyprenyl-1,4-benzoquinol <=> S-Adenosyl-L-homocysteine + 5-Methoxy-2-methyl-3-(all-trans-polyprenyl)benzene-1,4-diol (R09737, EC 2.1.1.201). Catalysed by 2-methoxy-6-polyprenyl-1,4-benzoquinol methylase: coq5 (100556923).
(7) 5-Methoxy-2-methyl-3-(all-trans-polyprenyl)benzene-1,4-diol <=> 2-Polyprenyl-3-methyl-6-methoxy-1,4-benzoquinone. Reaction R13456. No gene is listed for this step.
(8) 2-Polyprenyl-3-methyl-6-methoxy-1,4-benzoquinone => 2-Polyprenyl-3-methyl-5-hydroxy-6-methoxy-1,4-benzoquinone. Reaction R13408. No gene is listed for this step.
(9) 2-Polyprenyl-3-methyl-5-hydroxy-6-methoxy-1,4-benzoquinone <=> Ubiquinone. 2-Polyprenyl-3-methyl-5-hydroxy-6-methoxy-1,4-benzoquinone + S-Adenosyl-L-methionine <=> Ubiquinone + S-Adenosyl-L-homocysteine (R08781, EC 2.1.1.64). Catalysed by polyprenyldihydroxybenzoate methyltransferase / 3-demethylubiquinol 3-O-methyltransferase: coq3.

## Further reactions
- Phylloquinol => Vitamin K1 epoxide. Gla protein + Vitamin K1 epoxide + H2O <=> Gla protein precursor + Phylloquinol + CO2 + Oxygen (R05144, EC 4.1.1.90). Catalysed by vitamin K-dependent gamma-carboxylase: ggcx (100555036).
- Vitamin K1 epoxide => Phylloquinone. Phylloquinone + Oxidized dithiothreitol + H2O <=> Vitamin K1 epoxide + Dithiothreitol (R03511, EC 1.17.4.4). Catalysed by vitamin-K-epoxide reductase (warfarin-sensitive): vkorc1 (100555617).
- Phylloquinone => Phylloquinol. Phylloquinone + NADH + H+ <=> Phylloquinol + NAD+ (R03816, EC 1.6.5.2). Catalysed by NAD(P)H dehydrogenase (quinone): nqo1 (100561335).
- Menaquinol => 2,3-Epoxymenaquinone. 2,3-Epoxymenaquinone + Gla protein + H2O <=> Menaquinol + Gla protein precursor + CO2 + Oxygen (R09991, EC 4.1.1.90). Catalysed by vitamin K-dependent gamma-carboxylase: ggcx.
- 2,3-Epoxymenaquinone => Menaquinone. 2,3-Epoxymenaquinone + Dithiothreitol <=> Menaquinone + Oxidized dithiothreitol + H2O (R09992, EC 1.17.4.4). Catalysed by vitamin-K-epoxide reductase (warfarin-sensitive): vkorc1.
- Menaquinone => Menaquinol. Menaquinone + H+ + NADH <=> Menaquinol + NAD+ (R02964, EC 1.6.5.2). Catalysed by NAD(P)H dehydrogenase (quinone): nqo1.
- L-Tyrosine => 3-(4-Hydroxyphenyl)pyruvate. L-Tyrosine + 2-Oxoglutarate <=> 3-(4-Hydroxyphenyl)pyruvate + L-Glutamate (R00734, EC 2.6.1.5). Catalysed by tyrosine aminotransferase: tat (100559092).
- 3-(4-Hydroxyphenyl)pyruvate => Homogentisate. 3-(4-Hydroxyphenyl)pyruvate + Oxygen <=> Homogentisate + CO2 (R02521, EC 1.13.11.27). Catalysed by 4-hydroxyphenylpyruvate dioxygenase: hpd (100557716).
- 2-Hexaprenyl-3-methyl-5-hydroxy-6-methoxy-1,4-benzoquinone => Ubiquinone. 2-Hexaprenyl-3-methyl-5-hydroxy-6-methoxy-1,4-benzoquinone + S-Adenosyl-L-methionine <=> Ubiquinone-6 + S-Adenosyl-L-homocysteine (R02175, EC 2.1.1.64). Catalysed by polyprenyldihydroxybenzoate methyltransferase / 3-demethylubiquinol 3-O-methyltransferase: coq3.
- S-Adenosyl-L-methionine + 3-Demethylubiquinone-9 <=> S-Adenosyl-L-homocysteine + Ubiquinone-9 (R07235, EC 2.1.1.64). Catalysed by polyprenyldihydroxybenzoate methyltransferase / 3-demethylubiquinol 3-O-methyltransferase: coq3.
- 2-Polyprenyl-6-methoxyphenol + Oxygen <=> 2-Polyprenyl-6-methoxy-1,4-benzoquinone + H2O (R08773, EC 1.14.13.-). Catalysed by 4-hydroxy-3-polyprenylbenzoate 5-hydroxylase / 2-methoxy-6-polyprenylphenol 4-hydroxylase: coq6.
- 2-Polyprenyl-6-methoxy-1,4-benzoquinone + S-Adenosyl-L-methionine <=> 2-Polyprenyl-3-methyl-6-methoxy-1,4-benzoquinone + S-Adenosyl-L-homocysteine (R08774). Catalysed by 2-methoxy-6-polyprenyl-1,4-benzoquinol methylase: coq5.

## Compounds on the reference map, across all species
L-Tyrosine; 4-Hydroxybenzoate; p-Coumaroyl-CoA; Chorismate; Geranyl diphosphate; Geranylgeranyl diphosphate; Ubiquinol; Ubiquinone; trans-Cinnamate; Homogentisate; 4-Coumarate; Menaquinone; Isochorismate; 3-(4-Hydroxyphenyl)pyruvate; Phylloquinone; alpha-Tocopherol; gamma-Tocopherol; 2-Succinylbenzoate; 4-Hydroxybenzoyl-CoA; 2-Succinylbenzoyl-CoA; Phylloquinol; 1,4-Dihydroxy-2-naphthoate; (R)-3-(4-Hydroxyphenyl)lactate; 4-(beta-D-Glucosyloxy)benzoate; all-trans-Nonaprenyl diphosphate; Phytyl diphosphate; 2-Polyprenylphenol; (1R,6R)-6-Hydroxy-2-succinylcyclohexa-2,4-diene-1-carboxylate; Menaquinol; all-trans-Polyprenyl diphosphate; 4-Hydroxy-3-polyprenylbenzoate; Vitamin K1 epoxide; Spirodilactone; Geranylhydroquinone; 2-Phytyl-1,4-naphthoquinone; delta-Tocopherol; beta-Tocopherol; alpha-Tocotrienol; beta-Tocotrienol; gamma-Tocotrienol; delta-Tocotrienol; 1,4-Dihydroxy-2-naphthoyl-CoA; 2-Methyl-6-phytylquinol; 2,3-Dimethyl-5-phytylquinol; 2-Succinyl-5-enolpyruvyl-6-hydroxy-3-cyclohexene-1-carboxylate; Plastoquinol-9; Futalosine; Dehypoxanthine futalosine; Cyclic dehypoxanthine futalosine; 1,4-Dihydroxy-6-naphthoate; Shikonin; 2-Polyprenyl-6-hydroxyphenol; 2-Polyprenyl-6-methoxyphenol; 3,4-Dihydroxy-5-polyprenylbenzoate; 3-Methoxy-4-hydroxy-5-polyprenylbenzoate; 2-Polyprenyl-3-methyl-6-methoxy-1,4-benzoquinone; 2-Polyprenyl-3-methyl-5-hydroxy-6-methoxy-1,4-benzoquinone; 2-Methyl-6-solanyl-1,4-benzoquinol; Geranyl-hydroxybenzoate; 3''-Hydroxy-geranylhydroquinone; Deoxyshikonin; Dihydroechinofuran; Dihydroshikonofuran; Demethylmenaquinol; 2-Methoxy-6-all-trans-polyprenyl-1,4-benzoquinol; 5-Methoxy-2-methyl-3-(all-trans-polyprenyl)benzene-1,4-diol; 2,3-Epoxymenaquinone; 6-Geranylgeranyl-2-methylbenzene-1,4-diol; 6-Geranylgeranyl-2,3-dimethylbenzene-1,4-diol; 3-[(1-Carboxyvinyl)oxy]benzoate; 6-Amino-6-deoxyfutalosine; Demethylphylloquinol; 3-Demethylubiquinol; 2-Carboxy-1,4-naphthoquinone

The pathway described above: Ubiquinone and other terpenoid-quinone biosynthesis - Anolis carolinensis (green anole)
KEGG pathway acs00130
Class: Metabolism > Metabolism of cofactors and vitamins

Ubiquinone (UQ), also called coenzyme Q, and plastoquinone (PQ) are electron carriers in oxidative phosphorylation and photosynthesis, respectively. The quinoid nucleus of ubiquinone is derived from the shikimate pathway; 4-hydroxybenzoate is directly formed from chorismate in bacteria, while it can be formed from either chorismate or tyrosine in yeast. The following biosynthesis of terpenoid moiety involves reactions of prenylation, decarboxylation, and three hydroxylations alternating with three methylations. The order of these reactions are somewhat different between bacteria and yeast. Phylloquinone (vitamin K1), menaquinone (vitamin K2), and tocopherol (vitamin E) are fat-soluble vitamins. Phylloquinone is a compound present in all photosynthetic plants serving as a cofactor for photosystem I-mediated electron transport. Menaquinone is an obligatory component of the electron-transfer pathway in bacteria.

## Related pathways
- Oxidative phosphorylation; Phenylalanine, tyrosine and tryptophan biosynthesis; Terpenoid backbone biosynthesis
